Cell cycle organisation > DNA replication > initiation > MCM8-9 auxiliary complex
Lolium perenne, MapMan bin assignment (PLAZA 5.0)

Identifier: 13.2.2.2
Parent bin: Cell cycle organisation > DNA replication > initiation
Child terms with annotated genes: Cell cycle organisation > DNA replication > initiation > MCM8-9 auxiliary complex > component MCM8 (1); Cell cycle organisation > DNA replication > initiation > MCM8-9 auxiliary complex > component MCM9 (1)

Cell cycle organisation > DNA replication > initiation > MCM8-9 auxiliary complex > component MCM8 (1):
V3.Lp_chr1_0G14924

Cell cycle organisation > DNA replication > initiation > MCM8-9 auxiliary complex > component MCM9 (1):
V3.Lp_chr7_0.1G2098
